Organism: Rattus norvegicus

Inferred computationally, by protein orthology, from the curated human pathway; names of forms and residue numbers follow that pathway's proteins.

Steps (the source gives no order; links and order are inferred where one step's product is used by another):

1. P2RY12 binds P2RY12 antagonists
Equation: P2RY12 antagonists [extracellular region] + P2ry12 [plasma membrane] → P2RY12:P2RY12 antagonists [plasma membrane]
Where:
  P2RY12 antagonists = any of clopidogrel, R-138727, ticagrelor, ticlopidine, cangrelor
  clopidogrel = clopidogrel (active metabolite) [Guide to Pharmacology:1772]
  R-138727 = R-138727 [Guide to Pharmacology:1771]
  ticagrelor = ticagrelor [Guide to Pharmacology:1765]
  ticlopidine = ticlopidine [Guide to Pharmacology:7307]
  cangrelor = cangrelor [Guide to Pharmacology:1776]
  P2RY12:P2RY12 antagonists = complex of P2RY12 antagonists, P2ry12
PMID: 3304967, 28089137, 26194851, 12386137, 26758983, 24414167, 24393016, 8720746, 15199474, 16268477, 23890048, 27694321, 19552634, 11196645
Next: step 2

2. P2RY12 binds ADP
Equation: ADP [extracellular region] + P2ry12 [plasma membrane] → P2RY12:ADP [plasma membrane]
Inhibited by: P2RY12:P2RY12 antagonists [plasma membrane]
Where:
  P2RY12:ADP = complex of ADP, P2ry12
PMID: 12560222, 14573771, 11196645

3. P2Y5 receptor can bind to LPA
Equation: LPA [extracellular region] + LPAR6 [plasma membrane] → P2RY5:LPA [plasma membrane]
Where:
  LPA = 1-octadec-9-enoylglycero-3-phosphate
  P2RY5:LPA = complex of LPA, LPAR6
PMID: 16774927, 18297070

4. P2Y2 receptor binds ATP and UTP
Equation: P2RY2 [plasma membrane] + ATP,UTP [extracellular region] → P2RY2:ATP [plasma membrane]
Where:
  ATP,UTP = any of ATP, UTP
  P2RY2:ATP = complex of P2RY2, ATP,UTP
PMID: 9364473, 8159738, 12458155

5. P2Y9 receptor can bind to LPA
Equation: LPAR4 [plasma membrane] + LPA [extracellular region] → P2RY9:LPA [plasma membrane]
Where:
  P2RY9:LPA = complex of LPAR4, LPA
PMID: 17166850, 9223435

6. P2Y10 receptor can bind to LPA
Equation: P2ry10 [plasma membrane] + LPA [extracellular region] → P2RY10:LPA [plasma membrane]
Where:
  P2RY10:LPA = complex of P2ry10, LPA
PMID: 18466763, 11004484

7. P2Y6 receptor can bind to UDP
Equation: P2RY6 [plasma membrane] + UDP [extracellular region] → P2RY6:UDP [plasma membrane]
Where:
  P2RY6:UDP = complex of P2RY6, UDP
PMID: 8670200, 9405388

8. P2Y13 binds ADP
Equation: ADP [extracellular region] + P2ry13 [plasma membrane] → P2RY13:ADP [plasma membrane]
Where:
  P2RY13:ADP = complex of ADP, P2ry13
PMID: 11546776

9. P2RY1 binds ADP
Equation: P2RY1 [plasma membrane] + ADP [extracellular region] → P2RY1:ADP [plasma membrane]
Where:
  P2RY1:ADP = complex of P2RY1, ADP
PMID: 9364473, 8666290

10. P2Y4 receptor can bind to UTP
Equation: P2RY4 [plasma membrane] + UTP [extracellular region] → P2RY4:UTP [plasma membrane]
Where:
  P2RY4:UTP = complex of P2RY4, UTP
PMID: 8537336

11. P2Y14 receptor can bind to UDP-glucose
Equation: P2ry14 [plasma membrane] + UDP-Glc [extracellular region] → P2RY14:UDP-Glc [plasma membrane]
Where:
  UDP-Glc = UDP-alpha-D-glucose(2-)
  P2RY14:UDP-Glc = complex of P2ry14, UDP-Glc
PMID: 19339661, 10753868

12. The UDP/CysLT (P2Y17) receptor can bind UTP
Equation: UDP [extracellular region] + GPR17 [plasma membrane] → GPR17:UDP [plasma membrane]
Where:
  GPR17:UDP = complex of GPR17, UDP
PMID: 16990797

Genes (11): Gpr17, Lpar4, Lpar6, P2ry1, P2ry10, P2ry12, P2ry13, P2ry14, P2ry2, P2ry4, P2ry6

Name of the pathway: P2Y receptors
Reactome R-RNO-417957

Parent pathway: Nucleotide-like (purinergic) receptors

PMID: 17979698, 16968944